EMBL GEMs Levyella massiliensis 9403326: Transport, Inner Membrane
Organism: Levyella massiliensis 9403326
58 reactions and 16 genes.
The model file names no subsystems; reactions are grouped by the subsystem or pathway that their identifiers have in BiGG, VMH, KEGG or MetaCyc, so a group may be only a fragment of its pathway.

1. 2-Acyl-sn-glycero-3-phosphatidate (n-C16:0) transporter via facilitated diffusion (periplasm) (2AGPA160tipp)
   2-hexadecanoyl-sn-glycerol 3-phosphate [periplasm] => 2-hexadecanoyl-sn-glycerol 3-phosphate [cytosol]

2. 2-Acyl-sn-glycero-3-phosphatidate (n-C18:0) transporter via facilitated diffusion (periplasm) (2AGPA180tipp)
   2-octadecanoyl-sn-glycerol 3-phosphate [periplasm] => 2-octadecanoyl-sn-glycerol 3-phosphate [cytosol]

3. 2-Acyl-sn-glycero-3-phosphoethanolamine (n-C12:0) transporter via facilitated diffusion (periplasm) (2AGPE120tipp)
   2-Acyl-sn-glycero-3-phosphoethanolamine (n-C12:0) [periplasm] => 2-Acyl-sn-glycero-3-phosphoethanolamine (n-C12:0) [cytosol]

4. 2-Acyl-sn-glycero-3-phosphoethanolamine (n-C14:0) transporter via facilitated diffusion (periplasm) (2AGPE140tipp)
   2-Acyl-sn-glycero-3-phosphoethanolamine (n-C14:0) [periplasm] => 2-Acyl-sn-glycero-3-phosphoethanolamine (n-C14:0) [cytosol]

5. 2-Acyl-sn-glycero-3-phosphoethanolamine (n-C14:1) transporter via facilitated diffusion (periplasm) (2AGPE141tipp)
   2-Acyl-sn-glycero-3-phosphoethanolamine (n-C14:1) [periplasm] => 2-Acyl-sn-glycero-3-phosphoethanolamine (n-C14:1) [cytosol]

6. 2-Acyl-sn-glycero-3-phosphoethanolamine (n-C16:0) transporter via facilitated diffusion (periplasm) (2AGPE160tipp)
   2-Acyl-sn-glycero-3-phosphoethanolamine (n-C16:0) [periplasm] => 2-Acyl-sn-glycero-3-phosphoethanolamine (n-C16:0) [cytosol]

7. 2-Acyl-sn-glycero-3-phosphoethanolamine (n-C16:1) transporter via facilitated diffusion (periplasm) (2AGPE161tipp)
   2-Acyl-sn-glycero-3-phosphoethanolamine (n-C16:1) [periplasm] => 2-Acyl-sn-glycero-3-phosphoethanolamine (n-C16:1) [cytosol]

8. 2-Acyl-sn-glycero-3-phosphoethanolamine (n-C18:0) transporter via facilitated diffusion (periplasm) (2AGPE180tipp)
   2-Acyl-sn-glycero-3-phosphoethanolamine (n-C18:0) [periplasm] => 2-Acyl-sn-glycero-3-phosphoethanolamine (n-C18:0) [cytosol]

9. 2-Acyl-sn-glycero-3-phosphoethanolamine (n-C18:1) transporter via facilitated diffusion (periplasm) (2AGPE181tipp)
   2-Acyl-sn-glycero-3-phosphoethanolamine (n-C18:1) [periplasm] => 2-Acyl-sn-glycero-3-phosphoethanolamine (n-C18:1) [cytosol]

10. 2-Acyl-sn-glycero-3-phosphoglycerol (n-C18:1) transporter via facilitated diffusion (periplasm) (2AGPG181tipp)
   2-Acyl-sn-glycero-3-phosphoglycerol (n-C18:1) [periplasm] => 2-Acyl-sn-glycero-3-phosphoglycerol (n-C18:1) [cytosol]

11. 3OXOADPt LPAREN pp RPAREN (3OXOADPt_pp)
   H+ [periplasm] + 3-Oxoadipate [periplasm] <=> H+ [cytosol] + 3-Oxoadipate [cytosol]

12. 5-Dehydro-D-gluconate transport via proton symport, reversible (periplasm) (5DGLCNt2rpp)
   5-Dehydro-D-gluconate [periplasm] + H+ [periplasm] <=> 5-Dehydro-D-gluconate [cytosol] + H+ [cytosol]
   Genes: WP_019190460.1

13. Adenine transport via proton symport (reversible) (periplasm) (ADEt2rpp)
   Adenine [periplasm] + H+ [periplasm] <=> Adenine [cytosol] + H+ [cytosol]
   Genes: WP_019189713.1 or WP_019190554.1 or WP_019190555.1

14. D-alanyl-D-alanine (DalaDala) transport via ABC system (periplasm) (ALAALAabcpp)
   ATP [cytosol] + H2O [cytosol] + D-Alanyl-D-alanine [periplasm] => ADP [cytosol] + D-Alanyl-D-alanine [cytosol] + H+ [cytosol] + Phosphate [cytosol]

15. Arginine/agmatine antiport (periplasm) (ARGAGMt7pp)
   Agmatine [cytosol] + L-Arginine [periplasm] <=> L-Arginine [cytosol] + Agmatine [periplasm]

16. L-cysteine export via facilitated transport (CYStpp)
   L-Cysteine [cytosol] => L-Cysteine [periplasm]
   Genes: WP_084765306.1

17. D-alanine transport in via proton symport (periplasm) (DALAt2pp)
   D-Alanine [periplasm] + H+ [periplasm] => D-Alanine [cytosol] + H+ [cytosol]

18. D-arabinose transport via proton antiport (periplasm) (DARBt3ipp)
   H+ [periplasm] + D Arabinose [cytosol] => H+ [cytosol] + D Arabinose [periplasm]
   Genes: WP_019189832.1

19. Iron (II) transport via ABC system (GTP) (periplasm) (FE2Gabcpp)
   GTP [cytosol] + H2O [cytosol] + Fe2+ [periplasm] => Fe2+ [cytosol] + GDP [cytosol] + H+ [cytosol] + Phosphate [cytosol]
   Genes: WP_019190385.1

20. Iron (III) transport via ABC system (GTP) (periplasm) (FE3Gabcpp)
   GTP [cytosol] + H2O [cytosol] + Fe3+ [periplasm] => Fe3+ [cytosol] + GDP [cytosol] + H+ [cytosol] + Phosphate [cytosol]
   Genes: WP_019190385.1

21. Fructoselysine transport via proton symport (periplasm) (FRULYSt2pp)
   Fructoselysine [periplasm] + H+ [periplasm] => Fructoselysine [cytosol] + H+ [cytosol]

22. D-galactose transport via ABC system (periplasm) (GALabcpp), EC 3.6.3.17
   ATP [cytosol] + H2O [cytosol] + D-Galactose [periplasm] => ADP [cytosol] + D-Galactose [cytosol] + H+ [cytosol] + Phosphate [cytosol]
   Genes: WP_019189720.1 and WP_019189722.1 and WP_040942522.1

23. D-glucose transport via ABC system (periplasm) (GLCabcpp), EC 3.6.3.17
   ATP [cytosol] + H2O [cytosol] + D-Glucose [periplasm] => ADP [cytosol] + D-Glucose [cytosol] + H+ [cytosol] + Phosphate [cytosol]
   Genes: WP_019189720.1 and WP_019189722.1 and WP_040942522.1

24. D-gluconate transport via proton symport, reversible (periplasm) (GLCNt2rpp)
   D-Gluconate [periplasm] + H+ [periplasm] <=> D-Gluconate [cytosol] + H+ [cytosol]
   Genes: WP_019190460.1

25. D-glycerate transport via proton symport, reversible (periplasm) (GLYCAt2rpp)
   (R)-Glycerate [periplasm] + H+ [periplasm] <=> (R)-Glycerate [cytosol] + H+ [cytosol]

26. Glycerol transport via channel (periplasm) (GLYCtpp)
   Glycerol [cytosol] <=> Glycerol [periplasm]
   Genes: none (spontaneous)

27. Guanine transport in via proton symport (periplasm) (GUAt2pp)
   Guanine [periplasm] + H+ [periplasm] => Guanine [cytosol] + H+ [cytosol]
   Genes: WP_019189713.1

28. Guanine transport via diffusion (periplasm) (GUAtpp)
   Guanine [periplasm] <=> Guanine [cytosol]

29. H2O transport via diffusion (periplasm) (H2Otpp)
   H2O [periplasm] <=> H2O [cytosol]
   Genes: none (spontaneous)

30. Hydrogen transport diffusion (periplasm) (H2tpp)
   H2 [periplasm] <=> H2 [cytosol]
   Genes: none (spontaneous)

31. Hexanoate transport via proton symport, reversible (periplasm) (HEXt2rpp)
   H+ [periplasm] + Hexanoate (n-C6:0) [periplasm] <=> H+ [cytosol] + Hexanoate (n-C6:0) [cytosol]

32. Hypoxanthine transport in via proton symport (periplasm) (HXANt2pp)
   H+ [periplasm] + Hypoxanthine [periplasm] => H+ [cytosol] + Hypoxanthine [cytosol]
   Genes: WP_019189713.1

33. Hypoxanthine transport (periplasm) (HYXNtpp)
   Hypoxanthine [periplasm] <=> Hypoxanthine [cytosol]

34. L-idonate transport via proton symport, reversible (periplasm) (IDONt2rpp), EC 3.6.3
   H+ [periplasm] + L-Idonate [periplasm] <=> H+ [cytosol] + L-Idonate [cytosol]
   Genes: WP_019190460.1

35. L-isoleucine reversible transport via proton symport (periplasm) (ILEt2rpp)
   H+ [periplasm] + L-Isoleucine [periplasm] <=> H+ [cytosol] + L-Isoleucine [cytosol]
   Genes: WP_019190071.1

36. L-leucine reversible transport via proton symport (periplasm) (LEUt2rpp)
   H+ [periplasm] + L-Leucine [periplasm] <=> H+ [cytosol] + L-Leucine [cytosol]
   Genes: WP_019190071.1

37. Manganese (Mn+2) transport in via proton symport (periplasm) (MNt2pp)
   H+ [periplasm] + Mn2+ [periplasm] => H+ [cytosol] + Mn2+ [cytosol]

38. Phosphatidylethanolamine transport via ABC system (n-C12:0, periplasm) (PE120abcpp)
   ATP [cytosol] + H2O [cytosol] + Phosphatidylethanolamine (didodecanoyl, n-C12:0) [cytosol] => ADP [cytosol] + H+ [cytosol] + Phosphate [cytosol] + Phosphatidylethanolamine (didodecanoyl, n-C12:0) [periplasm]
   Genes: WP_019189690.1 or WP_019189770.1 or WP_019190669.1

39. Phosphatidylethanolamine transport via ABC system (n-C14:0, periplasm) (PE140abcpp)
   ATP [cytosol] + H2O [cytosol] + Phosphatidylethanolamine (ditetradecanoyl, n-C14:0) [cytosol] => ADP [cytosol] + H+ [cytosol] + Phosphate [cytosol] + Phosphatidylethanolamine (ditetradecanoyl, n-C14:0) [periplasm]
   Genes: WP_019189770.1 or WP_019190669.1

40. Phosphatidylethanolamine transport via ABC system (n-C14:1, periplasm) (PE141abcpp)
   ATP [cytosol] + H2O [cytosol] + Phosphatidylethanolamine (ditetradec-7-enoyl, n-C14:1) [cytosol] => ADP [cytosol] + H+ [cytosol] + Phosphate [cytosol] + Phosphatidylethanolamine (ditetradec-7-enoyl, n-C14:1) [periplasm]
   Genes: WP_019189770.1 or WP_019190669.1

41. Phosphatidylethanolamine transport via ABC system (n-C16:0, periplasm) (PE160abcpp)
   ATP [cytosol] + H2O [cytosol] + Phosphatidylethanolamine (dihexadecanoyl, n-C16:0) [cytosol] => ADP [cytosol] + H+ [cytosol] + Phosphate [cytosol] + Phosphatidylethanolamine (dihexadecanoyl, n-C16:0) [periplasm]
   Genes: WP_019189690.1 or WP_019189770.1 or WP_019190669.1

42. Phosphatidylethanolamine transport via ABC system (n-C16:1, periplasm) (PE161abcpp)
   ATP [cytosol] + H2O [cytosol] + Phosphatidylethanolamine (dihexadec-9enoyl, n-C16:1) [cytosol] => ADP [cytosol] + H+ [cytosol] + Phosphate [cytosol] + Phosphatidylethanolamine (dihexadec-9enoyl, n-C16:1) [periplasm]
   Genes: WP_019189690.1 or WP_019189770.1 or WP_019190669.1

43. Phosphatidylethanolamine transport via ABC system (n-C18:0, periplasm) (PE180abcpp)
   ATP [cytosol] + H2O [cytosol] + Phosphatidylethanolamine (dioctadecanoyl, n-C18:0) [cytosol] => ADP [cytosol] + H+ [cytosol] + Phosphate [cytosol] + Phosphatidylethanolamine (dioctadecanoyl, n-C18:0) [periplasm]
   Genes: WP_019189690.1 or WP_019189770.1 or WP_019190669.1

44. Phosphatidylethanolamine transport via ABC system (n-C18:1, periplasm) (PE181abcpp)
   ATP [cytosol] + H2O [cytosol] + Phosphatidylethanolamine (dioctadec-11-enoyl, n-C18:1) [cytosol] => ADP [cytosol] + H+ [cytosol] + Phosphate [cytosol] + Phosphatidylethanolamine (dioctadec-11-enoyl, n-C18:1) [periplasm]
   Genes: WP_019189690.1 or WP_019189770.1 or WP_019190669.1

45. Phosphatidylglycerol transport via ABC system (n-C16:0, periplasm) (PG160abcpp)
   ATP [cytosol] + H2O [cytosol] + Phosphatidylglycerol (dihexadecanoyl, n-C16:0) [cytosol] => ADP [cytosol] + H+ [cytosol] + Phosphate [cytosol] + Phosphatidylglycerol (dihexadecanoyl, n-C16:0) [periplasm]
   Genes: WP_019189770.1 or WP_019190669.1

46. Phosphatidylglycerol transport via ABC system (n-C16:1, periplasm) (PG161abcpp)
   ATP [cytosol] + H2O [cytosol] + Phosphatidylglycerol (dihexadec-9-enoyl, n-C16:1) [cytosol] => ADP [cytosol] + H+ [cytosol] + Phosphate [cytosol] + Phosphatidylglycerol (dihexadec-9-enoyl, n-C16:1) [periplasm]
   Genes: WP_019189770.1 or WP_019190669.1

47. Phosphatidylglycerol transport via ABC system (n-C18:0, periplasm) (PG180abcpp)
   ATP [cytosol] + H2O [cytosol] + Phosphatidylglycerol (dioctadecanoyl, n-C18:0) [cytosol] => ADP [cytosol] + H+ [cytosol] + Phosphate [cytosol] + Phosphatidylglycerol (dioctadecanoyl, n-C18:0) [periplasm]
   Genes: WP_019189770.1 or WP_019190669.1

48. Phosphatidylglycerol transport via ABC system (n-C18:1, periplasm) (PG181abcpp)
   ATP [cytosol] + H2O [cytosol] + Phosphatidylglycerol (dioctadec-11-enoyl, n-C18:1) [cytosol] => ADP [cytosol] + H+ [cytosol] + Phosphate [cytosol] + Phosphatidylglycerol (dioctadec-11-enoyl, n-C18:1) [periplasm]
   Genes: WP_019189770.1 or WP_019190669.1

49. Phosphatidylglycerophosphate transport via ABC system (n-C16:1, periplasm) (PGP161abcpp)
   ATP [cytosol] + H2O [cytosol] + Phosphatidylglycerophosphate (dihexadec-9-enoyl, n-C16:1) [cytosol] => ADP [cytosol] + H+ [cytosol] + Phosphate [cytosol] + Phosphatidylglycerophosphate (dihexadec-9-enoyl, n-C16:1) [periplasm]
   Genes: WP_019189690.1 or WP_019189770.1 or WP_019190669.1

50. Phosphatidylglycerophosphate transport via ABC system (n-C18:1, periplasm) (PGP181abcpp)
   ATP [cytosol] + H2O [cytosol] + Phosphatidylglycerophosphate (dioctadec-11-enoyl, n-C18:1) [cytosol] => ADP [cytosol] + H+ [cytosol] + Phosphate [cytosol] + Phosphatidylglycerophosphate (dioctadec-11-enoyl, n-C18:1) [periplasm]
   Genes: WP_019189690.1 or WP_019189770.1 or WP_019190669.1

51. Inorganic diphosphatase (one proton translocation) (periplasm) (PPA_1pp), EC 3.6.1.1
   H2O [cytosol] + Diphosphate [cytosol] => 2 Phosphate [cytosol] + H+ [periplasm]
   Genes: WP_019190386.1

52. Propanal transport via channel (periplasm) (PPALtpp)
   Propanal [cytosol] <=> Propanal [periplasm]

53. L-proline reversible transport via proton symport (periplasm) (PROt2rpp)
   H+ [periplasm] + L-Proline [periplasm] <=> H+ [cytosol] + L-Proline [cytosol]

54. D-ribose transport via ABC system (periplasm) (RIBabcpp), EC 3.6.3.17
   ATP [cytosol] + H2O [cytosol] + D-Ribose [periplasm] => ADP [cytosol] + H+ [cytosol] + Phosphate [cytosol] + D-Ribose [cytosol]
   Genes: WP_084765211.1

55. L-valine transport via ABC system (periplasm) (VALabcpp)
   ATP [cytosol] + H2O [cytosol] + L-Valine [periplasm] => ADP [cytosol] + H+ [cytosol] + Phosphate [cytosol] + L-Valine [cytosol]

56. L-valine reversible transport via proton symport (periplasm) (VALt2rpp)
   H+ [periplasm] + L-Valine [periplasm] <=> H+ [cytosol] + L-Valine [cytosol]
   Genes: WP_019190071.1

57. Glutathione export via ABC system (cytoplasm to periplasm) (GTHRDabc2pp)
   ATP [cytosol] + Reduced glutathione [cytosol] + H2O [cytosol] => ADP [cytosol] + H+ [cytosol] + Phosphate [cytosol] + Reduced glutathione [periplasm]
   Genes: WP_019189770.1

58. Reduced glutathione via ABC system (periplasm) (GTHRDabcpp)
   ATP [cytosol] + H2O [cytosol] + Reduced glutathione [periplasm] => ADP [cytosol] + Reduced glutathione [cytosol] + H+ [cytosol] + Phosphate [cytosol]